# Oxidative phosphorylation - Erythrobacter litoralis DSM 8509
KEGG pathway elq00190
Organism: Erythrobacter litoralis DSM 8509 (Prokaryotes > Bacteria > Alphaproteobacteria > Erythrobacter)
Derived from the reference map by orthology, which does not show that the pathway is active here.
Class: Metabolism > Energy metabolism

Reactions:
  Succinate + Quinone => Fumarate + Hydroquinone. Quinone + Succinate <=> Hydroquinone + Fumarate (R02164, EC 1.3.5.1). Catalysed by succinate dehydrogenase flavoprotein subunit: Ga0102493_112327; succinate dehydrogenase iron-sulfur subunit: Ga0102493_112392; succinate dehydrogenase cytochrome b subunit: Ga0102493_112325; succinate dehydrogenase membrane anchor subunit: Ga0102493_112326.
  Ubiquinone + NADH + H+ => Ubiquinol + NAD+. Ubiquinone + NADH + H+ + 4 H+ <=> Ubiquinol + NAD+ + 4 H+ (R11945, EC 7.1.1.2). Catalysed by NADH-quinone oxidoreductase subunit A: Ga0102493_112411; NADH-quinone oxidoreductase subunit B: nuoB (Ga0102493_112412); NADH-quinone oxidoreductase subunit C: Ga0102493_112413; NADH-quinone oxidoreductase subunit D: nuoD (Ga0102493_112414); NADH-quinone oxidoreductase subunit E: Ga0102493_112416; NADH-quinone oxidoreductase subunit F: Ga0102493_112419; NADH-quinone oxidoreductase subunit G: Ga0102493_112420; NADH-quinone oxidoreductase subunit H: Ga0102493_112421; NADH-quinone oxidoreductase subunit I: nuoI (Ga0102493_112422); NADH-quinone oxidoreductase subunit J: Ga0102493_112423; NADH-quinone oxidoreductase subunit K: Ga0102493_112424; NADH-quinone oxidoreductase subunit L: Ga0102493_112425; NADH-quinone oxidoreductase subunit M: Ga0102493_112426; NADH-quinone oxidoreductase subunit N: Ga0102493_112427.

Other genes on the map:
  Ga0102493_112971: NADH dehydrogenase [K03885; EC 1.6.5.9]
  Ga0102493_111129: ubiquinol-cytochrome c reductase iron-sulfur subunit [K00411; EC 7.1.1.8]
  Ga0102493_111130: ubiquinol-cytochrome c reductase cytochrome b subunit [K00412]
  Ga0102493_111131: ubiquinol-cytochrome c reductase cytochrome c1 subunit [K00413]
  Ga0102493_113087: protoheme IX farnesyltransferase [K02257; EC 2.5.1.141]
  Ga0102493_113084: cytochrome c oxidase subunit 3 [K02276; EC 7.1.1.9]
  Ga0102493_113088: cytochrome c oxidase subunit 1 [K02274; EC 7.1.1.9]
  Ga0102493_113089: cytochrome c oxidase subunit 2 [K02275; EC 7.1.1.9]
  Ga0102493_113085: cytochrome c oxidase assembly protein subunit 11 [K02258]
  Ga0102493_11907: cytochrome c oxidase assembly protein subunit 15 [K02259; EC 1.17.99.9]
  Ga0102493_111796: cytochrome c oxidase cbb3-type subunit 1 [K00404; EC 7.1.1.9]
  Ga0102493_111795: cytochrome c oxidase cbb3-type subunit 2 [K00405]
  Ga0102493_111794: cytochrome c oxidase cbb3-type subunit 4 [K00407]
  Ga0102493_111793: cytochrome c oxidase cbb3-type subunit 3 [K00406]
  Ga0102493_111646: cytochrome d ubiquinol oxidase subunit I [K00425; EC 7.1.1.7]
  Ga0102493_111645: cytochrome d ubiquinol oxidase subunit II [K00426; EC 7.1.1.7]
  Ga0102493_111510: cytochrome c [K08738]
  Ga0102493_111810: cytochrome c [K08738]
  Ga0102493_112023: F-type H+-transporting ATPase subunit alpha [K02111; EC 7.1.2.2, 7.2.2.1]
  atpD (Ga0102493_112020): F-type H+-transporting ATPase subunit beta [K02112; EC 7.1.2.2, 7.2.2.1]
  Ga0102493_112022: F-type H+-transporting ATPase subunit gamma [K02115]
  Ga0102493_112024: F-type H+-transporting ATPase subunit delta [K02113]
  Ga0102493_112019: F-type H+-transporting ATPase subunit epsilon [K02114]
  Ga0102493_112253: F-type H+-transporting ATPase subunit a [K02108]
  Ga0102493_112255: F-type H+-transporting ATPase subunit b [K02109]
  Ga0102493_112256: F-type H+-transporting ATPase subunit b [K02109]
  atpE (Ga0102493_112254): F-type H+-transporting ATPase subunit c [K02110]
  ppa (Ga0102493_111268): inorganic pyrophosphatase [K01507; EC 3.6.1.1]
  Ga0102493_111868: polyphosphate kinase I Ppk [K00937; EC 2.7.4.1]
  Ga0102493_11765: polyphosphate kinase 2, PA0141 family [K22468; EC 2.7.4.34]

Modules complete in this genome:
  Cytochrome c oxidase, cbb3-type (M00156)
  NADH:quinone oxidoreductase, prokaryotes (M00144)
  Succinate dehydrogenase, prokaryotes (M00149)
  Cytochrome bc1 complex respiratory unit (M00151)
  Cytochrome c oxidase, prokaryotes (M00155)
  F-type ATPase, prokaryotes and chloroplasts (M00157)
